# beta-Lactam resistance - Pasteurella aerogenes
KEGG pathway paet01501
Organism: Pasteurella aerogenes (Prokaryotes > Bacteria > other Gammaproteobacteria > unclassified Pasteurellaceae)
The steps and any description are KEGG's general ones. This genome's genes are matched to them by orthology.
Class: Human Diseases > Drug resistance: antimicrobial

The beta-lactam antibiotics are the most widely used group of antibiotics, which exert their effect by interfering with the structural crosslinking of peptidoglycans in bacterial cell walls. Over the past decades, a rapid increase in the number of beta-lactam-resistant clinical isolates is observed. Bacterial resistance to beta-lactam antibiotics can be achieved by any of the following strategies: producing inactivating enzymes called beta-lactamases, altering the beta-lactam targets of penicillin-binding proteins (PBPs), reducing transport of beta-lactams into the periplasmic space via changes in porins, and using the mechanisms for exclusion of beta-lactams by way of efflux pumps. Resistance may result from intrinsic properties of organisms, through gene mutations, and through plasmid- and transposon-specified genes.

Interactions and regulation (reference wiring, genes placed by orthology)
- Key: -> activation, -| inhibition, => induced expression, =| repressed expression, --- binding, -+- dissociation, ..> indirect effect, -/- lost interaction, ... state change.
- ompH_3_1/ompH2 -> beta-Lactam antibiotics
- beta-Lactam antibiotics -| mrcA; mrdA; ftsI; the complex of acrB + mdtE
- beta-Lactam antibiotics -> ampG (indirect effect)
- ampG -> nagZ (indirect effect)
- NCTC13378_01944 [acrR] =| mdtE; acrB
- penP -| beta-Lactam antibiotics

Genes
- ompH_3_1 (NCTC13378_00425): OmpH porin-like protein [K09476]
- ompH2 (NCTC13378_02187): major outer membrane protein OmpH-2 [K09476]
- ampG (NCTC13378_01303): AmpG-like permease [K08218]
- nagZ (NCTC13378_01432): beta-hexosaminidase [K01207; EC 3.2.1.52]
- penP (NCTC13378_01616): Beta-lactamase precursor [K17836; EC 3.5.2.6]
- NCTC13378_01944: TetR family transcriptional regulator [K18136]
- mdtE (NCTC13378_01943): putative RND efflux membrane fusion protein [K03585]
- acrB (NCTC13378_01942): acriflavin resistance protein [K18138]
- mrcA (NCTC13378_01562): penicillin-binding protein 1A [K05366; EC 2.4.99.28, 3.4.16.4]
- mrdA (NCTC13378_01680): penicillin-binding protein 2 [K05515; EC 3.4.16.4]
- ftsI (NCTC13378_01320): peptidoglycan synthase FtsI [K03587; EC 3.4.16.4]
